NAD(+) biosynthesis in Hyphomonas johnsonii MHS-2

Class: Cofactor biosynthesis. Proteins placed by automatic annotation (unreviewed entries).

Sub-pathway: iminoaspartate from L-aspartate (oxidase route)
Step 1 of 1: L-aspartate oxidase (EC 1.4.3.16). Genes: HJO_13301 (A0A059FJJ0)
  L-aspartate + O2 = iminosuccinate + H2O2 [RHEA:25876]

Sub-pathway: quinolinate from iminoaspartate
Step 1 of 1: quinolinate synthase (EC 2.5.1.72). Genes: nadA (HJO_13311, A0A059FJP7)
  iminosuccinate + dihydroxyacetone phosphate = quinolinate + phosphate + 2 H2O + H(+) [RHEA:25888]

Sub-pathway: nicotinate D-ribonucleotide from quinolinate
Step 1 of 1: nicotinate-nucleotide diphosphorylase (carboxylating) (EC 2.4.2.19). Genes: HJO_13296 (A0A059FJL8)
  nicotinate beta-D-ribonucleotide + CO2 + diphosphate = quinolinate + 5-phospho-alpha-D-ribose 1-diphosphate + 2 H(+) [RHEA:12733]

Sub-pathway: deamido-NAD(+) from nicotinate D-ribonucleotide
Step 1 of 1: nicotinate-nucleotide adenylyltransferase (EC 2.7.7.18). Genes: nadD (HJO_10892, A0A059FME2)
  nicotinate beta-D-ribonucleotide + ATP + H(+) = deamido-NAD(+) + diphosphate [RHEA:22860]

Sub-pathway: NAD(+) from deamido-NAD(+) (L-Gln route)
Step 1 of 1: NAD(+) synthase (glutamine-hydrolyzing) (EC 6.3.5.1). Genes: nadE (HJO_15254, A0A059FEB0)
  deamido-NAD(+) + L-glutamine + ATP + H2O = L-glutamate + AMP + diphosphate + NAD(+) + H(+) [RHEA:24384]
